A KEGG organism pathway
Organism: Nitrosomonas sp. AL212 (Prokaryotes > Bacteria > Betaproteobacteria > Nitrosomonas)
Projected from a reference pathway through KEGG orthologs, so not all of it need apply to this organism.

[Reactions]
- Succinate + Quinone => Fumarate + Hydroquinone. Quinone + Succinate <=> Hydroquinone + Fumarate (R02164, EC 1.3.5.1). Catalysed by succinate dehydrogenase flavoprotein subunit: NAL212_2000; succinate dehydrogenase iron-sulfur subunit: NAL212_1785; succinate dehydrogenase cytochrome b subunit: NAL212_2002; succinate dehydrogenase membrane anchor subunit: NAL212_2001.
- Ubiquinone + NADH + H+ => Ubiquinol + NAD+. Ubiquinone + NADH + H+ + 4 H+ <=> Ubiquinol + NAD+ + 4 H+ (R11945, EC 7.1.1.2). Catalysed by NADH-quinone oxidoreductase subunit A: NAL212_2741; NADH-quinone oxidoreductase subunit B: NAL212_2740; NADH-quinone oxidoreductase subunit C: NAL212_2739; NADH-quinone oxidoreductase subunit D: NAL212_2738; NADH-quinone oxidoreductase subunit E: NAL212_2737; NADH-quinone oxidoreductase subunit F: NAL212_2736; NADH-quinone oxidoreductase subunit G: NAL212_2735; NADH-quinone oxidoreductase subunit H: NAL212_2734; NADH-quinone oxidoreductase subunit I: NAL212_2733; NADH-quinone oxidoreductase subunit J: NAL212_2732; NADH-quinone oxidoreductase subunit K: NAL212_2731; NADH-quinone oxidoreductase subunit L: NAL212_2730; NADH-quinone oxidoreductase subunit M: NAL212_2729; NADH-quinone oxidoreductase subunit N: NAL212_2728.

[Other genes on the map]
- NAL212_2386: FAD dependent oxidoreductase [K03885; EC 1.6.5.9]
- NAL212_2481: ubiquinol-cytochrome c reductase, iron-sulfur subunit [K00411; EC 7.1.1.8]
- NAL212_2480: Cytochrome b/b6 domain [K00412]
- NAL212_2479: cytochrome c1 [K00413]
- NAL212_0531: protoheme IX farnesyltransferase [K02257; EC 2.5.1.141]
- NAL212_0528: Cytochrome-c oxidase [K02276; EC 7.1.1.9]
- NAL212_0524: cytochrome c oxidase, subunit I [K02274; EC 7.1.1.9]
- NAL212_0523: cytochrome c oxidase, subunit II [K02275; EC 7.1.1.9]
- NAL212_0526: cytochrome c oxidase assembly protein CtaG/Cox11 [K02258]
- NAL212_1989: Heme A synthase [K02259; EC 1.17.99.9]
- NAL212_2331: cytochrome c class I [K08738]
- NAL212_0509: ATP synthase F1, alpha subunit [K02111; EC 7.1.2.2, 7.2.2.1]
- NAL212_0511: ATP synthase F1, beta subunit [K02112; EC 7.1.2.2, 7.2.2.1]
- NAL212_0510: ATP synthase F1, gamma subunit [K02115]
- NAL212_0508: ATP synthase F1, delta subunit [K02113]
- NAL212_0512: ATP synthase F1, epsilon subunit [K02114]
- NAL212_0505: ATP synthase F0, A subunit [K02108]
- NAL212_0507: ATP synthase F0, B subunit [K02109]
- NAL212_0506: ATP synthase F0, C subunit [K02110]
- NAL212_2788: hypothetical protein [K02107]
- NAL212_1680: Inorganic diphosphatase [K01507; EC 3.6.1.1]
- NAL212_1484: Polyphosphate kinase [K00937; EC 2.7.4.1]

[Compounds on the reference map, across all species]
H2O; ATP; NAD+; NADH; Oxygen; ADP; Orthophosphate; Diphosphate; Succinate; H+; Fumarate; Triphosphate

This pathway is Oxidative phosphorylation - Nitrosomonas sp. AL212.
KEGG pathway nit00190
Class: Metabolism > Energy metabolism

[Modules complete in this genome]
- NADH:quinone oxidoreductase, prokaryotes (M00144)
- Succinate dehydrogenase, prokaryotes (M00149)
- Cytochrome bc1 complex respiratory unit (M00151)
- Cytochrome c oxidase, prokaryotes (M00155)
- F-type ATPase, prokaryotes and chloroplasts (M00157)
